Organism: Devosia riboflavina. Proteins placed by automatic annotation (unreviewed entries).

Member: anhydro-N-acetylmuramic acid kinase (EC 2.7.1.170). Genes: anmK (JP75_00920, A0A087M793)
  1,6-anhydro-N-acetyl-beta-muramate + ATP + H2O = N-acetyl-D-muramate 6-phosphate + ADP + H(+) [RHEA:24952]
Member: N-acetylmuramic acid 6-phosphate etherase (EC 4.2.1.126). Genes: murQ (JP75_04520, A0A087M5S7)
  N-acetyl-D-muramate 6-phosphate + H2O = N-acetyl-D-glucosamine 6-phosphate + (R)-lactate [RHEA:26410]

Pathway: peptidoglycan recycling (cell wall biogenesis) in Devosia riboflavina.
